One subsystem of EMBL GEMs Psychrilyobacter atlanticus DSM 19335, a genome-scale metabolic model of Psychrilyobacter atlanticus DSM 19335: 14 reactions and 19 genes.
The model file names no subsystems; reactions are grouped by the subsystem or pathway that their identifiers have in BiGG, VMH, KEGG or MetaCyc, so a group may be only a fragment of its pathway.

- L-Aspartate + ATP <-> 4-Phospho-L-aspartate + ADP in the cytosol. Aspartate kinase (EC 2.7.2.4), encoded by WP_028856039.1 or WP_028856340.1 or WP_028856710.1 or WP_051251693.1.
- L-Aspartate 4-semialdehyde + Nicotinamide adenine dinucleotide phosphate + Phosphate <-> 4-Phospho-L-aspartate + H+ + Nicotinamide adenine dinucleotide phosphate - reduced in the cytosol. Aspartate-semialdehyde dehydrogenase (EC 1.2.1.11), encoded by WP_028856711.1.
- L-Allo-threonine + Nicotinamide adenine dinucleotide phosphate <-> L-2-Amino-3-oxobutanoate + H+ + Nicotinamide adenine dinucleotide phosphate - reduced in the cytosol. L-allo-threonine dehydrogenase (EC 1.1.1.381), encoded by WP_028856117.1.
- L-Homoserine + Nicotinamide adenine dinucleotide phosphate <-> L-Aspartate 4-semialdehyde + H+ + Nicotinamide adenine dinucleotide phosphate - reduced in the cytosol. Homoserine dehydrogenase (NADPH) (EC 1.1.1.3), encoded by WP_028855154.1 or WP_051251657.1 or WP_051251693.1.
- L-Aspartate 4-semialdehyde + Pyruvate -> 2,3-Dihydrodipicolinate + H+ + 2 H2O in the cytosol. Dihydrodipicolinate synthase, encoded by WP_028856712.1.
- 2,3-Dihydrodipicolinate + H+ + Nicotinamide adenine dinucleotide phosphate - reduced -> Nicotinamide adenine dinucleotide phosphate + 2,3,4,5-Tetrahydrodipicolinate in the cytosol. Dihydrodipicolinate reductase (NADPH) (EC 1.3.1.26), encoded by WP_028856713.1.
- H2O + Succinyl-CoA + 2,3,4,5-Tetrahydrodipicolinate -> Coenzyme A + N-Succinyl-2-L-amino-6-oxoheptanedioate in the cytosol. Tetrahydrodipicolinate succinylase (EC 2.3.1.117), no gene assigned.
- 2-Oxoglutarate + N-Succinyl-LL-2,6-diaminoheptanedioate <-> L-Glutamate + N-Succinyl-2-L-amino-6-oxoheptanedioate in the cytosol. Succinyldiaminopimelate transaminase (EC 2.6.1.17), no gene assigned.
- ATP + L-Homoserine -> ADP + H+ + O-Phospho-L-homoserine in the cytosol. Homoserine kinase (EC 2.7.1.39), encoded by WP_028856038.1.
- H2O + O-Phospho-L-homoserine -> Phosphate + L-Threonine in the cytosol. Threonine synthase (EC 4.2.3.1), encoded by WP_028856037.1 or WP_037029151.1.
- H2O + N-Succinyl-LL-2,6-diaminoheptanedioate -> LL-2,6-Diaminoheptanedioate + Succinate in the cytosol. Succinyl-diaminopimelate desuccinylase (EC 3.5.1.18), encoded by WP_028856172.1 or WP_028857360.1.
- LL-2,6-Diaminoheptanedioate <-> Meso-2,6-Diaminoheptanedioate in the cytosol. Diaminopimelate epimerase (EC 5.1.1.7), encoded by WP_028855599.1 or WP_028856716.1.
- Meso-2,6-Diaminoheptanedioate + H+ -> CO2 + L-Lysine in the cytosol. Diaminopimelate decarboxylase (EC 4.1.1.20), encoded by WP_037029320.1.
- H+ + L-Lysine -> 1,5-Diaminopentane + CO2 in the cytosol. Lysine decarboxylase (EC 4.1.1.18), encoded by WP_028856596.1.

Subsystem: Threonine and Lysine Metabolism